# A0A0G2K9L6
Organism: Rattus norvegicus (translated from human by orthology)
Evidence: text mining, prediction, high-throughput screens or automatic expansion of pathway diagrams; not curated as such by hand
Identifier: A0A0G2K9L6

Text-mined or predicted regulation:
1. Transcription factors without a cited paper, each regulates transcription of A0A0G2K9L6: A0A0G2K7Q3, Etv1, Etv4, F7EYG9, Hbp1, Hhex, Irf1, Irf2, Nfe2l2, Nr1h2, Pknox1, Sox6, Thap1, Zeb2, Zfp318, Zfp644, Zfp658 [ReMap, DoRothEA confidence D]; A0A8I5ZMQ8, Egr1, Esr1, Ets1, Hnf4a, Tfap2c [PAZAR, DoRothEA confidence D]; Cux1, Klf6, Snai2 [HOCOMOCO, ReMap, DoRothEA confidence C]; Ep300, Jun, Jund, Srebf1, Srebf2 [ENCODE-proximal]; Usf2 [ARACNe-GTEx, ReMap, DoRothEA confidence C]